Oxidative phosphorylation in Anaplasma platys

Class: Energy metabolism. Proteins placed by automatic annotation (unreviewed entries).

Member: cytochrome-c oxidase (EC 7.1.1.9). Genes: ctaD (ANPL_03900, A0A858PZ57)
  4 Fe(II)-[cytochrome c] + O2 + 8 H(+)(in) = 4 Fe(III)-[cytochrome c] + 2 H2O + 4 H(+)(out) [RHEA:11436]
